A KEGG organism pathway
Organism: Parvularcula bermudensis (Prokaryotes > Bacteria > Alphaproteobacteria > Parvularcula)
The steps and any description are KEGG's general ones. This genome's genes are matched to them by orthology.

Reaction sequence 1
1. D-Fructose 6-phosphate + D-Glyceraldehyde 3-phosphate <=> D-Erythrose 4-phosphate + D-Xylulose 5-phosphate (R01067, EC 2.2.1.1). Catalysed by transketolase: PB2503_02742.
2. D-Erythrose 4-phosphate + D-Fructose 6-phosphate <=> Sedoheptulose 7-phosphate + D-Glyceraldehyde 3-phosphate. Sedoheptulose 7-phosphate + D-Glyceraldehyde 3-phosphate <=> D-Erythrose 4-phosphate + D-Fructose 6-phosphate (R08575, EC 2.2.1.2). Catalysed by transaldolase: PB2503_08659.
3. Sedoheptulose 7-phosphate + D-Glyceraldehyde 3-phosphate <=> D-Ribose 5-phosphate + D-Xylulose 5-phosphate (R01641, EC 2.2.1.1). Catalysed by transketolase: PB2503_02742.
4. D-Xylulose 5-phosphate <=> D-Ribulose 5-phosphate. D-Ribulose 5-phosphate <=> D-Xylulose 5-phosphate (R01529, EC 5.1.3.1). Catalysed by ribulose-phosphate 3-epimerase: PB2503_02907.
5. D-Ribulose 5-phosphate <=> D-Ribose 5-phosphate. D-Ribose 5-phosphate <=> D-Ribulose 5-phosphate (R01056, EC 5.3.1.6). Catalysed by ribose 5-phosphate isomerase A: PB2503_08534.

Reaction sequence 2 (genes listed for only part of it)
1. beta-D-Glucose 6-phosphate => D-Glucono-1,5-lactone 6-phosphate. Reaction R02736 or R10907. No gene is listed for this step.
2. D-Glucono-1,5-lactone 6-phosphate => 6-Phospho-D-gluconate. Reaction R02035. No gene is listed for this step.
3. 6-Phospho-D-gluconate => D-Ribulose 5-phosphate. Reaction R01528 or R10221. No gene is listed for this step.
4. D-Ribulose 5-phosphate <=> D-Xylulose 5-phosphate. Reaction R01529 (PB2503_02907), as in step 4 of reaction sequence 1.
5. From the product of step 3: D-Ribulose 5-phosphate <=> D-Ribose 5-phosphate. Reaction R01056 (PB2503_08534), as in step 5 of reaction sequence 1.
6. D-Ribose 5-phosphate + D-Xylulose 5-phosphate <=> Sedoheptulose 7-phosphate + D-Glyceraldehyde 3-phosphate. Reaction R01641 (PB2503_02742), as in step 3 of reaction sequence 1.
7. Sedoheptulose 7-phosphate + D-Glyceraldehyde 3-phosphate <=> D-Erythrose 4-phosphate + D-Fructose 6-phosphate. Reaction R08575 (PB2503_08659), as in step 2 of reaction sequence 1.
8. D-Erythrose 4-phosphate + D-Xylulose 5-phosphate <=> D-Fructose 6-phosphate + D-Glyceraldehyde 3-phosphate. Reaction R01067 (PB2503_02742), as in step 1 of reaction sequence 1.
9. D-Fructose 6-phosphate <=> alpha-D-Glucose 6-phosphate. alpha-D-Glucose 6-phosphate <=> D-Fructose 6-phosphate (R13199, EC 5.3.1.9). Catalysed by glucose-6-phosphate isomerase: PB2503_03287.
10. alpha-D-Glucose 6-phosphate <=> beta-D-Glucose 6-phosphate (R02739, EC 5.3.1.9). Catalysed by glucose-6-phosphate isomerase: PB2503_03287.

Further reactions
- D-Fructose 1,6-bisphosphate <=> D-Glyceraldehyde 3-phosphate. D-Fructose 1,6-bisphosphate <=> Glycerone phosphate + D-Glyceraldehyde 3-phosphate (R01068, EC 4.1.2.13). Catalysed by fructose-bisphosphate aldolase, class I: PB2503_02727.
- D-Ribose 5-phosphate <=> 5-Phospho-alpha-D-ribose 1-diphosphate. ATP + D-Ribose 5-phosphate <=> AMP + 5-Phospho-alpha-D-ribose 1-diphosphate (R01049, EC 2.7.6.1). Catalysed by ribose-phosphate pyrophosphokinase: PB2503_08694.
- D-Fructose 1,6-bisphosphate => D-Fructose 6-phosphate. D-Fructose 1,6-bisphosphate + H2O <=> D-Fructose 6-phosphate + Orthophosphate (R00762, EC 3.1.3.11). Catalysed by fructose-1,6-bisphosphatase II / sedoheptulose-1,7-bisphosphatase: PB2503_10214.
- alpha-D-Glucose 6-phosphate <=> beta-D-Fructose 6-phosphate (R02740, EC 5.3.1.9). Catalysed by glucose-6-phosphate isomerase: PB2503_03287.
- alpha-D-Ribose 1-phosphate <=> D-Ribose 5-phosphate (R01057, EC 5.4.2.2). Catalysed by phosphomannomutase / phosphoglucomutase: PB2503_01217.

Compounds on the reference map, across all species
Pyruvate; D-Glucose; D-Fructose 6-phosphate; D-Ribose 5-phosphate; D-Glyceraldehyde 3-phosphate; 5-Phospho-alpha-D-ribose 1-diphosphate; D-Ribose; 3-Phospho-D-glycerate; D-Glucono-1,5-lactone; D-Ribulose 5-phosphate; 2-Dehydro-3-deoxy-D-gluconate; beta-D-Glucose; D-Xylulose 5-phosphate; D-Gluconic acid; D-Glycerate; D-Erythrose 4-phosphate; 6-Phospho-D-gluconate; D-Fructose 1,6-bisphosphate; D-Glyceraldehyde; alpha-D-Ribose 1-phosphate; 2-Phospho-D-glycerate; alpha-D-Glucose 6-phosphate; 2-Deoxy-D-ribose 1-phosphate; 2-Deoxy-D-ribose 5-phosphate; D-Ribose 1,5-bisphosphate; beta-D-Glucose 6-phosphate; D-Ribulose 1,5-bisphosphate; 6-Phospho-2-dehydro-D-gluconate; D-Glucono-1,5-lactone 6-phosphate; Deoxyribose; Sedoheptulose; 2-Amino-2-deoxy-D-gluconate; 2-Dehydro-3-deoxy-6-phospho-D-gluconate; Sedoheptulose 7-phosphate; D-arabino-Hex-3-ulose 6-phosphate; 2-Keto-D-gluconic acid; D-Glucosaminate-6-phosphate

Name of this pathway: Pentose phosphate pathway - Parvularcula bermudensis
KEGG pathway pbr00030
Class: Metabolism > Carbohydrate metabolism

The pentose phosphate pathway is a process of glucose turnover that produces NADPH as reducing equivalents and pentoses as essential parts of nucleotides. There are two different phases in the pathway. One is irreversible oxidative phase in which glucose-6P is converted to ribulose-5P by oxidative decarboxylation, and NADPH is generated. The other is reversible non-oxidative phase in which phosphorylated sugars are interconverted to generate xylulose-5P, ribulose-5P, and ribose-5P. Phosphoribosyl pyrophosphate (PRPP) formed from ribose-5P is an activated compound used in the biosynthesis of histidine and purine/pyrimidine nucleotides. This pathway map also shows the Entner-Doudoroff pathway where 6-P-gluconate is dehydrated and then cleaved into pyruvate and glyceraldehyde-3P.

Modules complete in this genome
- PRPP biosynthesis, ribose-5P => PRPP (M00005)
- Pentose phosphate pathway, non-oxidative phase, fructose-6P => ribose-5P (M00007)

Related pathways
- Glycolysis / Gluconeogenesis; Pentose and glucuronate interconversions; Galactose metabolism; Purine metabolism; Pyrimidine metabolism; Histidine metabolism; Glyoxylate and dicarboxylate metabolism; Vitamin B6 metabolism
